ADP-L-glycero-beta-D-manno-heptose biosynthesis in Desulfonatronum thiosulfatophilum

Class: Nucleotide-sugar biosynthesis. Proteins placed by automatic annotation (unreviewed entries).

Sub-pathway: ADP-L-glycero-beta-D-manno-heptose from D-glycero-beta-D-manno-heptose 7-phosphate
Step 4 of 4: ADP-glyceromanno-heptose 6-epimerase (EC 5.1.3.20). Genes: hldD (SAMN05660653_00739, A0A1G6B265)
  ADP-D-glycero-beta-D-manno-heptose = ADP-L-glycero-beta-D-manno-heptose [RHEA:17577]
